DTDP-L-rhamnose biosynthesis in Clostridium oryzae

Class: Carbohydrate biosynthesis. Proteins placed by automatic annotation (unreviewed entries).

Member: dTDP-4-dehydrorhamnose 3,5-epimerase (EC 5.1.3.13). Genes: rfbC (CLORY_00650, A0A1V4IZ59)
  dTDP-4-dehydro-6-deoxy-alpha-D-glucose = dTDP-4-dehydro-beta-L-rhamnose [RHEA:16969]
Other members. Genes: rmlD_2 (CLORY_37980, A0A1V4IDP8), rmlD_1 (CLORY_00900, A0A1V4IZ37)
